Histidine metabolism in Kluyvera intermedia FOSA7093
Subsystem of AGORA2 Kluyvera intermedia FOSA7093, a genome-scale metabolic model of Kluyvera intermedia FOSA7093, version 2.01. It holds 17 reactions and 19 genes.
Reactions are grouped by the subsystem they have in other AGORA2 strains.

reaction | equation | compartment | EC | gene rule | PMID
ATPPRT: ATP phosphoribosyltransferase | ATP + 5-Phospho-alpha-D-ribose 1-diphosphate => Diphosphate + 1-(5-Phosphoribosyl)-ATP | cytoplasm | 2.4.2.17 | AB182_RS08000 | -
PRATPP: phosphoribosyl-ATP pyrophosphatase | H2O + 1-(5-Phosphoribosyl)-ATP => H+ + Diphosphate + 1-(5-Phosphoribosyl)-AMP | cytoplasm | 3.6.1.31 | AB182_RS07965 and AB182_RS07965 | -
PRAMPC: phosphoribosyl-AMP cyclohydrolase | H2O + 1-(5-Phosphoribosyl)-AMP => 1-(5-Phosphoribosyl)-5-[(5-phosphoribosylamino)methylideneamino]imidazole-4-carboxamide | cytoplasm | 3.5.4.19 | AB182_RS07965 and AB182_RS07965 | -
PRMICI: 1-(5-phosphoribosyl)-5-[(5-phosphoribosylamino)methylideneamino)imidazole-4-carboxamide isomerase | 1-(5-Phosphoribosyl)-5-[(5-phosphoribosylamino)methylideneamino]imidazole-4-carboxamide <=> 5-[(5-phospho-1-deoxyribulos-1-ylamino)methylideneamino]-1-(5-phosphoribosyl)imidazole-4-carboxamide | cytoplasm | 5.3.1.16 | AB182_RS07975 | -
IG3PS: Imidazole-glycerol-3-phosphate synthase | L-glutamine + 5-[(5-phospho-1-deoxyribulos-1-ylamino)methylideneamino]-1-(5-phosphoribosyl)imidazole-4-carboxamide => 5-Amino-1-(5-Phospho-D-ribosyl)imidazole-4-carboxamide + D-erythro-1-(Imidazol-4-yl)glycerol 3-phosphate + L-glutamate + H+ | cytoplasm | 2.4.2.- | AB182_RS07970 and AB182_RS07980 | -
IGPDH: imidazoleglycerol-phosphate dehydratase | D-erythro-1-(Imidazol-4-yl)glycerol 3-phosphate => H2O + 3-(Imidazol-4-yl)-2-oxopropyl phosphate | cytoplasm | 4.2.1.19 | AB182_RS07985 | -
HSTPTr: Histidinol-phosphate aminotransferase (EC 2.6.1.9) | 2-Oxoglutarate + L-Histidinol phosphate <=> L-glutamate + 3-(Imidazol-4-yl)-2-oxopropyl phosphate | cytoplasm | 2.6.1.9 | unknown gene and AB182_RS07990 | -
NFORGLUAH: Nforglu[c] amidohydrolase | H2O + N-Formyl-L-glutamate <=> Formate + L-glutamate | cytoplasm | 3.5.1.68 | AB182_RS10025 | -
HISTP: histidinol-phosphatase | H2O + L-Histidinol phosphate => L-Histidinol + phosphate | cytoplasm | 3.1.3.15 | AB182_RS10425 or AB182_RS07985 or AB182_RS13810 | -
HISTDOX: L-histidinol:NAD+ oxidoreductase | L-Histidinol + NAD+ <=> H+ + L-Histidinal + NADH | cytoplasm | - | AB182_RS07995 | -
HISTLOX: L-histidinal:NAD+ oxidoreductase | H2O + L-Histidinal + NAD+ => 2 H+ + L-histidine + NADH | cytoplasm | - | AB182_RS07995 | -
HISD: Histidase | L-histidine => Ammonium + Urocanate | cytoplasm | 4.3.1.3 | AB182_RS10065 | -
URCN: Urocanase | H2O + Urocanate => 4-Imidazolone-5-propanoate | cytoplasm | 4.2.1.49 | AB182_RS10070 | -
IZPN: Imidazolonepropionase | 4-Imidazolone-5-propanoate + H2O => N-Formimidoyl-L-glutamate + H+ | cytoplasm | 3.5.2.7 | AB182_RS10030 | -
NFLGLNH: N-Formimino-L-glutamate iminohydrolase | N-Formimidoyl-L-glutamate + H2O + H+ <=> N-Formyl-L-glutamate + Ammonium | cytoplasm | 3.5.3.8 | AB182_RS10040 | -
IMACTD: Imidazole Acetaldeyde Dehydrogenase | H2O + imidazole-4-acetaldehyde + NAD+ => 2 H+ + imidazol-4-ylacetate + NADH | cytoplasm | 1.2.1.3 | AB182_RS11760 or AB182_RS00860 or AB182_RS14880 | -
INHINDH: iad[c] amidohydrolase | H2O + Indole-3-acetamide => indole-3-acetate + Ammonium | cytoplasm | 3.5.1.4 | AB182_RS20490 | -